Organism: Davidia involucrata
Source: MapMan bin assignment (PLAZA 5.0)

Genes assigned to this bin (1):
- Dinv42581

MapMan bin: Chromatin organisation > post-translational histone modification > histone deacetylation > HD1 histone deacetylase family > class-I histone deacetylase activities > HDA9-PWR deacetylation complex > deacetylase component HDA9
Identifier: 12.3.2.1.1.1.1
Parent bin: Chromatin organisation > post-translational histone modification > histone deacetylation > HD1 histone deacetylase family > class-I histone deacetylase activities > HDA9-PWR deacetylation complex
